A KEGG organism pathway
Organism: Bacillus mobilis (Prokaryotes > Bacteria > Bacilli > Bacillus)
Derived from the reference map by orthology, which does not show that the pathway is active here.

Reactions
* L-Selenocysteine => L-Alanine + Hydrogen selenide. L-Selenocysteine + Reduced acceptor <=> Hydrogen selenide + L-Alanine + Acceptor (R03599, EC 4.4.1.16). Catalysed by cysteine desulfurase / selenocysteine lyase: MLA2C4_25915.
* L-Seryl-tRNA(Sec) + Selenophosphoric acid => L-Selenocysteinyl-tRNA(Sec). L-Seryl-tRNA(Sec) + Selenophosphoric acid <=> L-Selenocysteinyl-tRNA(Sec) + Orthophosphate (R08219, EC 2.9.1.1). Catalysed by L-seryl-tRNA(Ser) seleniumtransferase: MLA2C4_25220.
* Selenate => Adenylyl selenate. ATP + Selenate <=> Diphosphate + Adenylyl selenate (R04929, EC 2.7.7.4). Catalysed by sulfate adenylyltransferase: sat (MLA2C4_07515).
* L-Selenocysteine => L-Selenocystathionine. O-Phosphorylhomoserine + L-Selenocysteine <=> L-Selenocystathionine + Orthophosphate (R04944, EC 2.5.1.48). Catalysed by cystathionine gamma-synthase: MLA2C4_22250.
* L-Selenocystathionine => Selenohomocysteine. L-Selenocystathionine + H2O <=> Selenohomocysteine + Ammonia + Pyruvate (R04941, EC 4.4.1.13). Catalysed by cysteine-S-conjugate beta-lyase: MLA2C4_22255; cysteine-S-conjugate beta-lyase: MLA2C4_25540.
* Selenohomocysteine => L-Selenomethionine. Selenohomocysteine + 5-Methyltetrahydropteroyltri-L-glutamate <=> L-Selenomethionine + Tetrahydropteroyltri-L-glutamate (R09365, EC 2.1.1.13, 2.1.1.14). Catalysed by 5-methyltetrahydrofolate--homocysteine methyltransferase: metH (MLA2C4_22240); 5-methyltetrahydropteroyltriglutamate--homocysteine methyltransferase: MLA2C4_20930; methionine synthase / methylenetetrahydrofolate reductase (NADH): MLA2C4_22245.
* L-Selenomethionine => Methaneselenol. L-Selenomethionine + H2O <=> Methaneselenol + Ammonia + 2-Oxobutanoate (R04770, EC 4.4.1.11). Catalysed by methionine-gamma-lyase: MLA2C4_24180.
* L-Selenomethionine => Selenomethionyl-tRNA(Met). ATP + L-Selenomethionine + tRNA(Met) <=> AMP + Diphosphate + Selenomethionyl-tRNA(Met) (R04773, EC 6.1.1.10). Catalysed by methionyl-tRNA synthetase: MLA2C4_00225, MLA2C4_26225.
* L-Selenocysteine => L-Selenocystathionine. O-Succinyl-L-homoserine + L-Selenocysteine <=> L-Selenocystathionine + Succinate (R04946, EC 2.5.1.48). Catalysed by cystathionine gamma-synthase: MLA2C4_22250.
* Selenite => Hydrogen selenide. Hydrogen selenide + 3 NADP+ + 3 H2O <=> Selenite + 3 NADPH + 5 H+ (R03596, EC 1.8.1.9). Catalysed by thioredoxin reductase (NADPH): trxB (MLA2C4_26680).
* Methylselenic acid => Methaneselenol. 2 NADPH + 2 H+ + Methylselenic acid <=> 2 NADP+ + 2 H2O + Methaneselenol (R09372, EC 1.8.1.9). Catalysed by thioredoxin reductase (NADPH): trxB.

Name of this pathway: Selenocompound metabolism - Bacillus mobilis
KEGG pathway bmob00450
Class: Metabolism > Metabolism of other amino acids
